(R)-mevalonate biosynthesis in Mucor ambiguus

Class: Metabolic intermediate biosynthesis. Proteins placed by automatic annotation (unreviewed entries).

Sub-pathway: (R)-mevalonate from acetyl-CoA
Step 3 of 3: hydroxymethylglutaryl-CoA reductase (NADPH) (EC 1.1.1.34). Genes: MAM1_0424d10445 (A0A0C9LYB6), MAM1_0013d01344 (A0A0C9MJ33), MAM1_0574d10947 (A0A0C9MKS8)
  (R)-mevalonate + 2 NADP(+) + CoA = (3S)-3-hydroxy-3-methylglutaryl-CoA + 2 NADPH + 2 H(+) [RHEA:15989]
